Ornithine decarboxylase (ODC1, UniProt A6H7E8)

Organism: Bos taurus
EC: 4.1.1.17
Copies in the complex: 2

Function:
Catalyzes the first and rate-limiting step of polyamine biosynthesis that converts ornithine into putrescine, which is the precursor for the polyamines, spermidine and spermine. Polyamines are essential for cell proliferation and are implicated in cellular processes, ranging from DNA replication to apoptosis.

Reactions catalysed:
Ornithine => Putrescine + Carbon dioxide